Inorganic Ion Transport and Metabolism in Chlamydia avium 10DC88
Subsystem of EMBL GEMs Chlamydia avium 10DC88, a genome-scale metabolic model of Chlamydia avium 10DC88. It holds 13 reactions and 3 genes.
The model file names no subsystems; reactions are grouped by the subsystem or pathway that their identifiers have in BiGG, VMH, KEGG or MetaCyc, so a group may be only a fragment of its pathway.

- Calcium [cytosol] + Sodium [periplasm] <=> Sodium [cytosol] + Calcium [periplasm]. Calcium / sodium antiporter (1:1), no gene assigned.
- Cadmium [periplasm] => Cadmium [cytosol]. Cadmium (+2) transport in via permease (no H+), no gene assigned.
- H+ [cytosol] + 2 Chloride [periplasm] => 2 Chloride [cytosol] + H+ [periplasm]. Chloride transport out via proton antiport (2:1) (periplasm), no gene assigned.
- Cu2+ [periplasm] => Cu2+ [cytosol]. Copper transport in via permease (no H+), no gene assigned.
- ATP [cytosol] + H2O [cytosol] + Fe2+ [periplasm] => ADP [cytosol] + Fe2+ [cytosol] + H+ [cytosol] + Phosphate [cytosol]. Iron (II) transport via ABC system (periplasm), encoded by WP_038501241.1.
- 2 H+ [cytosol] + Magnesium [periplasm] <=> Magnesium [cytosol] + 2 H+ [periplasm]. Magnesium (Mg+2) transport in/out via proton antiport (periplasm), no gene assigned.
- Ammonium [periplasm] <=> Ammonium [cytosol]. Ammonia reversible transport (periplasm), spontaneous (no gene).
- Nitrite [cytosol] + Nitrate [periplasm] => Nitrate [cytosol] + Nitrite [periplasm]. Nitrate transport in via nitrite antiport (periplasm), no gene assigned.
- H+ [periplasm] + Sulfate [periplasm] => H+ [cytosol] + Sulfate [cytosol]. Sulfate transport in via proton symport (periplasm to cytoplasm), encoded by WP_020356424.1.
- ATP [cytosol] + H2O [cytosol] + Thiosulfate [periplasm] => ADP [cytosol] + H+ [cytosol] + Phosphate [cytosol] + Thiosulfate [cytosol]. Thiosulfate transport via ABC system (periplasm) (EC 3.6.3.25), no gene assigned.
- Zinc [periplasm] => Zinc [cytosol]. Zinc transport in via permease (no H+), no gene assigned.
- ATP [cytosol] + Co2+ [cytosol] + H2O [cytosol] => ADP [cytosol] + H+ [cytosol] + Phosphate [cytosol] + Co2+ [periplasm]. Cobalt (Co+2) ABC transporter (periplasm), encoded by WP_020355591.1.
- Co2+ [periplasm] => Co2+ [cytosol]. Cobalt transport in via permease (no H+), no gene assigned.

Genes: WP_020355591.1, WP_038501241.1, WP_020356424.1